Organism: Baryphthengus martii. Proteins placed by automatic annotation (unreviewed entries).

Member: phosphatidate phosphatase (EC 3.1.3.4); diacylglycerol diphosphate phosphatase (EC 3.6.1.75); 2-lysophosphatidate phosphatase (EC 3.1.3.106). Genes: Plpp1 (BARMAR_R09587, A0A7K9E796)
  a 1,2-diacyl-sn-glycero-3-phosphate + H2O = a 1,2-diacyl-sn-glycerol + phosphate [RHEA:27429]
  1,2-di-(9Z-octadecenoyl)-sn-glycero-3-phosphate + H2O = 1,2-di-(9Z-octadecenoyl)-sn-glycerol + phosphate [RHEA:43244]
  N-(9Z-octadecenoyl)-ethanolamine phosphate + H2O = N-(9Z-octadecenoyl) ethanolamine + phosphate [RHEA:62160]
  1,2-dihexadecanoyl-sn-glycero-3-phosphate + H2O = 1,2-dihexadecanoyl-sn-glycerol + phosphate [RHEA:43236]
  an N-acylsphing-4-enine 1-phosphate + H2O = an N-acylsphing-4-enine + phosphate [RHEA:33743]
  a monoacyl-sn-glycero-3-phosphate + H2O = a monoacylglycerol + phosphate [RHEA:46736]
  sphing-4-enine 1-phosphate + H2O = sphing-4-enine + phosphate [RHEA:27518]
  (9Z)-octadecenoyl-sn-glycero-3-phosphate + H2O = (9Z-octadecenoyl)-glycerol + phosphate [RHEA:50884]
  N-(octanoyl)-sphing-4-enine-1-phosphate + H2O = N-octanoylsphing-4-enine + phosphate [RHEA:62040]
  1-(9Z-octadecenoyl)-sn-glycero-3-phosphate + H2O = 1-(9Z-octadecenoyl)-sn-glycerol + phosphate [RHEA:39835]
  a 1,2-diacyl-sn-glycerol 3-diphosphate + H2O = a 1,2-diacyl-sn-glycero-3-phosphate + phosphate + H(+) [RHEA:27449]
  a 1-acyl-sn-glycero-3-phosphate + H2O = a 1-acyl-sn-glycerol + phosphate [RHEA:33155]
  1-hexadecanoyl-2-(9Z-octadecenoyl)-sn-glycero-3-phosphate + H2O = 1-hexadecanoyl-2-(9Z-octadecenoyl)-sn-glycerol + phosphate [RHEA:41255]
Other members. Genes: Plpp4 (BARMAR_R13237, A0A7K9ED37), Plpp5 (BARMAR_R07360, A0A7K9EEK3), Lpcat1 (BARMAR_R07932, A0A7K9EN64)

Pathway: phospholipid metabolism (lipid metabolism) in Baryphthengus martii.
